Vancomycin resistance - Bifidobacterium bifidum S17
KEGG pathway bbi01502
Organism: Bifidobacterium bifidum S17 (Prokaryotes > Bacteria > Actinomycetota > Bifidobacterium)
Projected from a reference pathway through KEGG orthologs, so not all of it need apply to this organism.
Class: Human Diseases > Drug resistance: antimicrobial

Vancomycin (VCM) is a glycopeptide antibiotic agent that inhibits the synthesis of peptidolgycan in the production of bacterial cell walls. It is active in most Gram-positive bacteria and acts by binding to the D-Ala-D-Ala C-terminus of pentapeptide, thus blocking the addition of subunits to the peptidoglycan backbone. The resistance to VCM was first described among enterococci in the late 1980s in Europe. Subsequently, vancomycin-resistant enteococci (VRE) have been observed in many countries. The genes encoding resistance are carried on plasmids that can tranfer themselves from cell to cell and on tranponsons that can jump from plamids to the chromosome. Up to now, at least six resistance operon types are characterized, namely VanA, VanB, VanC, VanD, VanE and VanG. The VanA and VanB operons are detected on plasmids or in the chromosome, whereas the rest are found in the chromosome. In addition, Streptomyces, which is non-pathogenic, non-glycopeptide-producing actinomycete, also shows high-level resistance to VCM. In Streptomyces, novel genes (vanK and vanJ) are characterized with no counterparts found in the resistance clusters of pathogenic bacteria. The expression of vancomycin resistance pathway is induced by the VanS-VanR two component system, and D-Ala-D-Lac or D-Ala-D-Ser dipsipeptides are formed in place of D-Ala-D-Ala dipeptide. Thus, VCM cannot bind to pentadepsipeptide[D-Lac] or pentadepsipeptide[D-Ser]. The D-Ala-D-Lac variation shows high levels of resistance to VCM, especially in VanA type, wheras the D-Ala-D-Ser variation shows low levels of resistance. The modified pepidoglycan can interact with cross-linking enzymes (PBPs), thus cell wall is successfully formed.

## Interactions and regulation (reference wiring, genes placed by orthology)
  Vancomycin is linked to BBIF_1409 [vanSAc] (relation type not given).

## Genes
  BBIF_1409: histidine kinase [K18351; EC 2.7.13.3]
  ddlA (BBIF_0283): D-alanine--D-alanine ligase [K01921; EC 6.3.2.4]
  alr (BBIF_1295): Alanine racemase [K01775; EC 5.1.1.1]
  murF (BBIF_0576): UDP-N-acetylmuramoylalanyl-D-glutamyl-2,6-diaminopimelate--D-alanyl-D-alanyl ligase [K01929; EC 6.3.2.10]
  murX (BBIF_0577): phospho-N-acetylmuramoyl-pentapeptide-transferase [K01000; EC 2.7.8.13]
  murG (BBIF_0580): UDP-N-acetylglucosamine--N-acetylmuramyl-(pentapeptide) pyrophosphoryl-undecaprenol N-acetylglucosamine transferase [K02563; EC 2.4.1.227]
  BBIF_0993: D-alanyl-D-alanine carboxypeptidase [K07260; EC 3.4.17.14]
